Prephenate biosynthesis in Streptomyces himastatinicus ATCC 53653

Class: Metabolic intermediate biosynthesis. Proteins placed by automatic annotation (unreviewed entries).

Other members. Genes: SSOG_01176 (D9WJN6)
